Homologous recombination - Bradyrhizobium lupini
KEGG pathway blup03440
Organism: Bradyrhizobium lupini (Prokaryotes > Bacteria > Alphaproteobacteria > Bradyrhizobium)
The steps and any description are KEGG's general ones. This genome's genes are matched to them by orthology.
Only part of this genome's gene assignments is listed here.
Class: Genetic Information Processing > Replication and repair

Homologous recombination (HR) is essential for the accurate repair of DNA double-strand breaks (DSBs), potentially lethal lesions. HR takes place in the late S-G2 phase of the cell cycle and involves the generation of a single-stranded region of DNA, followed by strand invasion, formation of a Holliday junction, DNA synthesis using the intact strand as a template, branch migration and resolution. It is investigated that RecA/Rad51 family proteins play a central role. The breast cancer susceptibility protein Brca2 and the RecQ helicase BLM (Bloom syndrome mutated) are tumor suppressors that maintain genome integrity, at least in part, through HR.

Genes:
* pnp (AB3L03_16900): polyribonucleotide nucleotidyltransferase [K00962; EC 2.7.7.8]
* ruvC (AB3L03_13315): crossover junction endodeoxyribonuclease RuvC [K01159; EC 3.1.21.10]
* dnaG (AB3L03_23345): DNA primase [K02316; EC 2.7.7.101]
* polA (AB3L03_15005): DNA polymerase I [K02335; EC 2.7.7.7]
* dnaN (AB3L03_16650): DNA polymerase III subunit beta [K02338; EC 2.7.7.7]
* holA (AB3L03_17665): DNA polymerase III subunit delta [K02340; EC 2.7.7.7]
* AB3L03_19920: DNA polymerase III subunit gamma/tau [K02343; EC 2.7.7.7]
* ruvB (AB3L03_13305): holliday junction DNA helicase RuvB [K03551; EC 5.6.2.4]
* recA (AB3L03_31105): recombination protein RecA [K03553]
* recO (AB3L03_35365): DNA repair protein RecO (recombination protein O) [K03584]
* recF (AB3L03_16660): DNA replication and repair protein RecF [K03629]
* recN (AB3L03_26315): DNA repair protein RecN (Recombination protein N) [K03631]
* recQ (AB3L03_19160): ATP-dependent DNA helicase RecQ [K03654; EC 5.6.2.4]
* recG (AB3L03_37165): ATP-dependent DNA helicase RecG [K03655; EC 5.6.2.4]
* AB3L03_26505: ATP-dependent helicase [K03657; EC 5.6.2.4]
